Organism: Afipia carboxidovorans OM5, genome GCF_000218565.1 (Alphaproteobacteria); 15 of 15 orthologous groups of one pathway present.

- NuoB, NADH:ubiquinone oxidoreductase 20 kD subunit (chain B) or related Fe-S oxidoreductase (COG0377; EC 7.1.1.2): OCA5_RS10555 (WP_012563071.1, 198 aa)
  a ubiquinone + NADH + 5 H(+)(in) = a ubiquinol + NAD(+) + 4 H(+)(out)
- NuoD, NADH:ubiquinone oxidoreductase 49 kD subunit (chain D) (COG0649; EC 7.1.1.2): OCA5_RS10540 (WP_012563074.1, 405 aa)
  a ubiquinone + NADH + 5 H(+)(in) = a ubiquinol + NAD(+) + 4 H(+)(out)
- NuoK, NADH:ubiquinone oxidoreductase subunit 11 or 4L (chain K) (COG0713; EC 7.1.1.2): OCA5_RS10505 (WP_012563081.1, 102 aa)
  a ubiquinone + NADH + 5 H(+)(in) = a ubiquinol + NAD(+) + 4 H(+)(out)
- NuoA, NADH:ubiquinone oxidoreductase subunit 3 (chain A) (COG0838; EC 7.1.1.2): OCA5_RS10560 (WP_012563070.1, 121 aa)
  a ubiquinone + NADH + 5 H(+)(in) = a ubiquinol + NAD(+) + 4 H(+)(out)
- NuoJ, NADH:ubiquinone oxidoreductase subunit 6 (chain J) (COG0839; EC 7.1.1.2): OCA5_RS10510 (WP_012563080.1, 212 aa)
  a ubiquinone + NADH + 5 H(+)(in) = a ubiquinol + NAD(+) + 4 H(+)(out)
- NuoC, NADH:ubiquinone oxidoreductase 27 kD subunit (chain C) (COG0852; EC 7.1.1.2): OCA5_RS10550 (WP_013913160.1, 215 aa)
  a ubiquinone + NADH + 5 H(+)(in) = a ubiquinol + NAD(+) + 4 H(+)(out)
- NuoH, NADH:ubiquinone oxidoreductase subunit 1 (chain H) (COG1005; EC 7.1.1.2): OCA5_RS10520 (WP_012563078.1, 356 aa)
  a ubiquinone + NADH + 5 H(+)(in) = a ubiquinol + NAD(+) + 4 H(+)(out)
- NuoN, NADH:ubiquinone oxidoreductase subunit 2 (chain N) (COG1007; EC 7.1.1.2): OCA5_RS10490 (WP_012563084.1, 477 aa)
  a ubiquinone + NADH + 5 H(+)(in) = a ubiquinol + NAD(+) + 4 H(+)(out)
- NuoM, NADH:ubiquinone oxidoreductase subunit 4 (chain M) (COG1008; EC 7.1.1.2): OCA5_RS10495 (WP_012563083.1, 501 aa)
  a ubiquinone + NADH + 5 H(+)(in) = a ubiquinol + NAD(+) + 4 H(+)(out)
- NuoL, Membrane H+-translocase/NADH:ubiquinone oxidoreductase subunit 5 (chain L)/Multisubunit Na+/H+ antiporter, MnhA subunit (COG1009; EC 7.1.1.2): OCA5_RS10500 (WP_012563082.1, 699 aa), OCA5_RS13945 (WP_012562362.1, 976 aa)
  a ubiquinone + NADH + 5 H(+)(in) = a ubiquinol + NAD(+) + 4 H(+)(out)
- NuoG, NADH dehydrogenase/NADH:ubiquinone oxidoreductase 75 kD subunit (chain G) (COG1034; EC 7.1.1.2): OCA5_RS10525 (WP_012563077.1, 690 aa)
  a ubiquinone + NADH + 5 H(+)(in) = a ubiquinol + NAD(+) + 4 H(+)(out)
- NuoI, Formate hydrogenlyase subunit 6/NADH:ubiquinone oxidoreductase 23 kD subunit (chain I) (COG1143; EC 7.1.1.2): OCA5_RS10515 (WP_012563079.1, 162 aa)
  a ubiquinone + NADH + 5 H(+)(in) = a ubiquinol + NAD(+) + 4 H(+)(out)
- NuoF, NADH:ubiquinone oxidoreductase, NADH-binding 51 kD subunit (chain F) (COG1894; EC 7.1.1.2): OCA5_RS06885 (WP_012563840.1, 570 aa), OCA5_RS10530 (WP_012563076.1, 441 aa), OCA5_RS13545 (WP_012562448.1, 620 aa)
  a ubiquinone + NADH + 5 H(+)(in) = a ubiquinol + NAD(+) + 4 H(+)(out)
- NuoE, NADH:ubiquinone oxidoreductase 24 kD subunit (chain E) (COG1905; EC 7.1.1.2): OCA5_RS06885 (WP_012563840.1, 570 aa), OCA5_RS10535 (WP_012563075.1, 250 aa), OCA5_RS13545 (WP_012562448.1, 620 aa)
  a ubiquinone + NADH + 5 H(+)(in) = a ubiquinol + NAD(+) + 4 H(+)(out)
- NDUFA12, NADH:ubiquinone oxidoreductase NDUFA12 subunit (Leigh syndrome) (COG3761): OCA5_RS08710 (WP_012563451.1, 136 aa)

Pathway or system: NADH dehydrogenase.
